A KEGG organism pathway
Organism: Carnobacterium divergens (Prokaryotes > Bacteria > Bacilli > Carnobacterium)
The steps and any description are KEGG's general ones. This genome's genes are matched to them by orthology.

[Reaction sequence 1]
1. Acetyl-CoA <=> Acetyl phosphate. Acetyl-CoA + Orthophosphate <=> CoA + Acetyl phosphate (R00230, EC 2.3.1.8). Catalysed by phosphate acetyltransferase: BFC22_12005.
2. Acetyl phosphate <=> Acetate. ATP + Acetate <=> ADP + Acetyl phosphate (R00315, EC 2.7.2.1). Catalysed by acetate kinase: BFC22_08740.

[Further reactions]
* Acetyl-CoA => Malonyl-CoA. ATP + Acetyl-CoA + HCO3- <=> ADP + Orthophosphate + Malonyl-CoA (R00742, EC 6.4.1.2). Catalysed by acetyl-CoA carboxylase, biotin carboxylase subunit: BFC22_06275; acetyl-CoA carboxylase carboxyl transferase subunit alpha: BFC22_06285; acetyl-CoA carboxylase carboxyl transferase subunit beta: BFC22_06280; acetyl-CoA carboxylase biotin carboxyl carrier protein: BFC22_06265.
* Acetoacetyl-CoA => Acetyl-CoA. 2 Acetyl-CoA <=> CoA + Acetoacetyl-CoA (R00238, EC 2.3.1.9). Catalysed by acetyl-CoA C-acetyltransferase: BFC22_10945.
* Acetyl-CoA => Pyruvate. 2 Reduced ferredoxin + Acetyl-CoA + CO2 + 2 H+ <=> 2 Oxidized ferredoxin + Pyruvate + CoA (R01196, EC 1.2.7.1). Catalysed by pyruvate-ferredoxin/flavodoxin oxidoreductase: BFC22_11855.
* Acetyl-CoA => Pyruvate. Pyruvate + CoA + Oxidized flavodoxin <=> Acetyl-CoA + CO2 + Reduced flavodoxin (R10866, EC 1.2.8.1). Catalysed by pyruvate-ferredoxin/flavodoxin oxidoreductase: BFC22_11855.
* Pyruvate => Oxaloacetate. ATP + Pyruvate + HCO3- <=> ADP + Orthophosphate + Oxaloacetate (R00344, EC 6.4.1.1). Catalysed by pyruvate carboxylase: BFC22_08415.
* Formate + Tetrahydrofolate => 10-Formyltetrahydrofolate. Tetrahydrofolate + Formate + ATP <=> ADP + Orthophosphate + 10-Formyltetrahydrofolate (R00943, EC 6.3.4.3). Catalysed by formate--tetrahydrofolate ligase: BFC22_07640.
* 10-Formyltetrahydrofolate => 5,10-Methenyltetrahydrofolate. 5,10-Methenyltetrahydrofolate + H2O <=> 10-Formyltetrahydrofolate + H+ (R01655, EC 3.5.4.9). Catalysed by methylenetetrahydrofolate dehydrogenase (NADP+) / methenyltetrahydrofolate cyclohydrolase: BFC22_09560.
* 5,10-Methenyltetrahydrofolate => 5,10-Methylenetetrahydrofolate. 5,10-Methylenetetrahydrofolate + NADP+ <=> 5,10-Methenyltetrahydrofolate + NADPH (R01220, EC 1.5.1.5). Catalysed by methylenetetrahydrofolate dehydrogenase (NADP+) / methenyltetrahydrofolate cyclohydrolase: BFC22_09560.

This pathway is Carbon fixation pathways in prokaryotes - Carnobacterium divergens.
KEGG pathway cdj00720
Class: Metabolism > Energy metabolism

[Modules complete in this genome]
* Phosphate acetyltransferase-acetate kinase pathway, acetyl-CoA => acetate (M00579)
